Organism: Sorghum bicolor
Source: MapMan bin assignment (PLAZA 5.0)

Genes assigned to this bin (1):
- LOC8060428 (beta-carotene hydroxylase 2, chloroplastic)

MapMan bin: Secondary metabolism > terpenoids > carotenoid biosynthesis > xanthophylls > carotenoid hydroxylase activities > carotenoid beta-ring hydroxylase (BCH)
Identifier: 9.1.6.2.1.1
Parent bin: Secondary metabolism > terpenoids > carotenoid biosynthesis > xanthophylls > carotenoid hydroxylase activities
